Organism: Cucumis sativus L.
Source: MapMan bin assignment (PLAZA 5.0)

Genes assigned to this bin (1):
- CsaV3_5G012990

MapMan bin: Cell cycle organisation > cell cycle control > cyclin-dependent regulation > cyclin activities > cyclin (CYCJ)
Identifier: 13.1.1.1.6
Parent bin: Cell cycle organisation > cell cycle control > cyclin-dependent regulation > cyclin activities
